Pathway: Folate transport and metabolism - Serratia sp. AS12
KEGG pathway srs04981
Organism: Serratia sp. AS12 (Prokaryotes > Bacteria > Enterobacteria > Serratia)
Derived from the reference map by orthology, which does not show that the pathway is active here.
Class: Organismal Systems > Digestive system

Genes
* SerAS12_4129: 5-formyltetrahydrofolate cyclo-ligase [K01934; EC 6.3.3.2]
* SerAS12_0654: Dihydrofolate reductase [K00287; EC 1.5.1.3]
* SerAS12_3840: Glycine hydroxymethyltransferase [K00600; EC 2.1.2.1]
* SerAS12_4011: Thymidylate synthase [K00560; EC 2.1.1.45]
* SerAS12_3663: Homocysteine S-methyltransferase [K00547; EC 2.1.1.10]
* SerAS12_4593: methionine synthase [K00548; EC 2.1.1.13]
